# Fatty acid biosynthesis - Mycolicibacterium thermoresistibile
KEGG pathway mthn00061
Organism: Mycolicibacterium thermoresistibile (Prokaryotes > Bacteria > Actinomycetota > Mycolicibacterium)
The steps and any description are KEGG's general ones. This genome's genes are matched to them by orthology.
Class: Metabolism > Lipid metabolism

[Fatty acid biosynthesis, elongation (module M00083, complete in this genome)]
Step 1: Acetyl-[acyl-carrier protein] + Malonyl-[acyl-carrier protein] => Acetoacetyl-[acp]. Acetyl-[acyl-carrier protein] + Malonyl-[acyl-carrier protein] <=> Acetoacetyl-[acp] + CO2 + Acyl-carrier protein (R04355, EC 2.3.1.-). Catalysed by fatty acid synthase, bacteria type: kasA_2 (4412656_02980).
Step 2: Acetoacetyl-[acp] <=> (3R)-3-Hydroxybutanoyl-[acyl-carrier protein]. (3R)-3-Hydroxybutanoyl-[acyl-carrier protein] + NADP+ <=> Acetoacetyl-[acp] + NADPH + H+ (R04533, EC 1.1.1.100, 2.3.1.-). Catalysed by 3-oxoacyl-[acyl-carrier protein] reductase: fabG4 (4412656_00258), fabG_2 (4412656_00394), fabG_10 (4412656_01413), fabG_18 (4412656_03070), fabG_19 (4412656_03085), fabG_24 (4412656_03540), fabG_25 (4412656_03749), fabG_26 (4412656_03754); fatty acid synthase, bacteria type: kasA_2.
Step 3: (3R)-3-Hydroxybutanoyl-[acyl-carrier protein] <=> But-2-enoyl-[acyl-carrier protein]. (3R)-3-Hydroxybutanoyl-[acyl-carrier protein] <=> But-2-enoyl-[acyl-carrier protein] + H2O (R04428, EC 2.3.1.-). Catalysed by fatty acid synthase, bacteria type: kasA_2.
Step 4: But-2-enoyl-[acyl-carrier protein] <=> Butyryl-[acp]. Butyryl-[acp] + NAD+ <=> But-2-enoyl-[acyl-carrier protein] + NADH + H+ (R04429, EC 2.3.1.-). Catalysed by fatty acid synthase, bacteria type: kasA_2.
Step 5: Butyryl-[acp] + Malonyl-[acyl-carrier protein] => 3-Oxohexanoyl-[acp]. Butyryl-[acp] + Malonyl-[acyl-carrier protein] <=> 3-Oxohexanoyl-[acp] + CO2 + Acyl-carrier protein (R04952, EC 2.3.1.-). Catalysed by fatty acid synthase, bacteria type: kasA_2.
Step 6: 3-Oxohexanoyl-[acp] <=> (3R)-3-Hydroxyhexanoyl-[acyl-carrier protein]. (3R)-3-Hydroxyhexanoyl-[acyl-carrier protein] + NADP+ <=> 3-Oxohexanoyl-[acp] + NADPH + H+ (R04953, EC 1.1.1.100, 2.3.1.-). Catalysed by 3-oxoacyl-[acyl-carrier protein] reductase: fabG4, fabG_2, fabG_10, fabG_18, fabG_19, fabG_24, fabG_25, fabG_26; fatty acid synthase, bacteria type: kasA_2.
Step 7: (3R)-3-Hydroxyhexanoyl-[acyl-carrier protein] <=> trans-Hex-2-enoyl-[acp]. (3R)-3-Hydroxyhexanoyl-[acyl-carrier protein] <=> trans-Hex-2-enoyl-[acp] + H2O (R04954, EC 2.3.1.-). Catalysed by fatty acid synthase, bacteria type: kasA_2.
Step 8: trans-Hex-2-enoyl-[acp] <=> Hexanoyl-[acp]. Hexanoyl-[acp] + NAD+ <=> trans-Hex-2-enoyl-[acp] + NADH + H+ (R04955, EC 2.3.1.-). Catalysed by fatty acid synthase, bacteria type: kasA_2.
Step 9: Hexanoyl-[acp] + Malonyl-[acyl-carrier protein] => 3-Oxooctanoyl-[acp]. Hexanoyl-[acp] + Malonyl-[acyl-carrier protein] <=> 3-Oxooctanoyl-[acp] + CO2 + Acyl-carrier protein (R04957, EC 2.3.1.-). Catalysed by fatty acid synthase, bacteria type: kasA_2.
Step 10: 3-Oxooctanoyl-[acp] <=> (3R)-3-Hydroxyoctanoyl-[acyl-carrier protein]. (3R)-3-Hydroxyoctanoyl-[acyl-carrier protein] + NADP+ <=> 3-Oxooctanoyl-[acp] + NADPH + H+ (R04536, EC 1.1.1.100, 2.3.1.-). Catalysed by 3-oxoacyl-[acyl-carrier protein] reductase: fabG4, fabG_2, fabG_10, fabG_18, fabG_19, fabG_24, fabG_25, fabG_26; fatty acid synthase, bacteria type: kasA_2.
Step 11: (3R)-3-Hydroxyoctanoyl-[acyl-carrier protein] <=> trans-Oct-2-enoyl-[acp]. (3R)-3-Hydroxyoctanoyl-[acyl-carrier protein] <=> trans-Oct-2-enoyl-[acp] + H2O (R04537, EC 2.3.1.-). Catalysed by fatty acid synthase, bacteria type: kasA_2.
Step 12: trans-Oct-2-enoyl-[acp] <=> Octanoyl-[acp]. Octanoyl-[acp] + NAD+ <=> trans-Oct-2-enoyl-[acp] + NADH + H+ (R04958, EC 2.3.1.-). Catalysed by fatty acid synthase, bacteria type: kasA_2.
Step 13: Octanoyl-[acp] + Malonyl-[acyl-carrier protein] => 3-Oxodecanoyl-[acp]. Octanoyl-[acp] + Malonyl-[acyl-carrier protein] <=> 3-Oxodecanoyl-[acp] + CO2 + Acyl-carrier protein (R04960, EC 2.3.1.-). Catalysed by fatty acid synthase, bacteria type: kasA_2.
Step 14: 3-Oxodecanoyl-[acp] <=> (3R)-3-Hydroxydecanoyl-[acyl-carrier protein]. (3R)-3-Hydroxydecanoyl-[acyl-carrier protein] + NADP+ <=> 3-Oxodecanoyl-[acp] + NADPH (R04534, EC 1.1.1.100, 2.3.1.-). Catalysed by 3-oxoacyl-[acyl-carrier protein] reductase: fabG4, fabG_2, fabG_10, fabG_18, fabG_19, fabG_24, fabG_25, fabG_26; fatty acid synthase, bacteria type: kasA_2.
Step 15: (3R)-3-Hydroxydecanoyl-[acyl-carrier protein] <=> trans-Dec-2-enoyl-[acp]. (3R)-3-Hydroxydecanoyl-[acyl-carrier protein] <=> trans-Dec-2-enoyl-[acp] + H2O (R04535, EC 2.3.1.-). Catalysed by fatty acid synthase, bacteria type: kasA_2.
Step 16: trans-Dec-2-enoyl-[acp] <=> Decanoyl-[acp]. Decanoyl-[acp] + NAD+ <=> trans-Dec-2-enoyl-[acp] + NADH + H+ (R04961, EC 2.3.1.-). Catalysed by fatty acid synthase, bacteria type: kasA_2.
Step 17: Decanoyl-[acp] + Malonyl-[acyl-carrier protein] => 3-Oxododecanoyl-[acp]. Decanoyl-[acp] + Malonyl-[acyl-carrier protein] <=> 3-Oxododecanoyl-[acp] + CO2 + Acyl-carrier protein (R04963, EC 2.3.1.-). Catalysed by fatty acid synthase, bacteria type: kasA_2.
Step 18: 3-Oxododecanoyl-[acp] <=> (3R)-3-Hydroxydodecanoyl-[acyl-carrier protein]. (3R)-3-Hydroxydodecanoyl-[acyl-carrier protein] + NADP+ <=> 3-Oxododecanoyl-[acp] + NADPH + H+ (R04964, EC 1.1.1.100, 2.3.1.-). Catalysed by 3-oxoacyl-[acyl-carrier protein] reductase: fabG4, fabG_2, fabG_10, fabG_18, fabG_19, fabG_24, fabG_25, fabG_26; fatty acid synthase, bacteria type: kasA_2.
Step 19: (3R)-3-Hydroxydodecanoyl-[acyl-carrier protein] <=> trans-Dodec-2-enoyl-[acp]. (3R)-3-Hydroxydodecanoyl-[acyl-carrier protein] <=> trans-Dodec-2-enoyl-[acp] + H2O (R04965, EC 2.3.1.-). Catalysed by fatty acid synthase, bacteria type: kasA_2.
Step 20: trans-Dodec-2-enoyl-[acp] <=> Dodecanoyl-[acyl-carrier protein]. Dodecanoyl-[acyl-carrier protein] + NAD+ <=> trans-Dodec-2-enoyl-[acp] + NADH + H+ (R04724, EC 2.3.1.-). Catalysed by fatty acid synthase, bacteria type: kasA_2.
Step 21: Dodecanoyl-[acyl-carrier protein] + Malonyl-[acyl-carrier protein] => 3-Oxotetradecanoyl-[acp]. Dodecanoyl-[acyl-carrier protein] + Malonyl-[acyl-carrier protein] <=> 3-Oxotetradecanoyl-[acp] + CO2 + Acyl-carrier protein (R04726, EC 2.3.1.-). Catalysed by fatty acid synthase, bacteria type: kasA_2.
Step 22: 3-Oxotetradecanoyl-[acp] <=> (3R)-3-Hydroxytetradecanoyl-[acyl-carrier protein]. (3R)-3-Hydroxytetradecanoyl-[acyl-carrier protein] + NADP+ <=> 3-Oxotetradecanoyl-[acp] + NADPH + H+ (R04566, EC 1.1.1.100, 2.3.1.-). Catalysed by 3-oxoacyl-[acyl-carrier protein] reductase: fabG4, fabG_2, fabG_10, fabG_18, fabG_19, fabG_24, fabG_25, fabG_26; fatty acid synthase, bacteria type: kasA_2.
Step 23: (3R)-3-Hydroxytetradecanoyl-[acyl-carrier protein] <=> trans-Tetradec-2-enoyl-[acp]. (3R)-3-Hydroxytetradecanoyl-[acyl-carrier protein] <=> trans-Tetradec-2-enoyl-[acp] + H2O (R04568, EC 2.3.1.-). Catalysed by fatty acid synthase, bacteria type: kasA_2.
Step 24: trans-Tetradec-2-enoyl-[acp] <=> Tetradecanoyl-[acp]. Tetradecanoyl-[acp] + NAD+ <=> trans-Tetradec-2-enoyl-[acp] + NADH + H+ (R04966, EC 2.3.1.-). Catalysed by fatty acid synthase, bacteria type: kasA_2.
Step 25: Tetradecanoyl-[acp] + Malonyl-[acyl-carrier protein] => 3-Oxohexadecanoyl-[acp]. Tetradecanoyl-[acp] + Malonyl-[acyl-carrier protein] <=> 3-Oxohexadecanoyl-[acp] + CO2 + Acyl-carrier protein (R04968, EC 2.3.1.-). Catalysed by fatty acid synthase, bacteria type: kasA_2.
Step 26: 3-Oxohexadecanoyl-[acp] <=> (3R)-3-Hydroxypalmitoyl-[acyl-carrier protein]. (3R)-3-Hydroxypalmitoyl-[acyl-carrier protein] + NADP+ <=> 3-Oxohexadecanoyl-[acp] + NADPH + H+ (R04543, EC 1.1.1.100, 2.3.1.-). Catalysed by 3-oxoacyl-[acyl-carrier protein] reductase: fabG4, fabG_2, fabG_10, fabG_18, fabG_19, fabG_24, fabG_25, fabG_26; fatty acid synthase, bacteria type: kasA_2.
Step 27: (3R)-3-Hydroxypalmitoyl-[acyl-carrier protein] <=> trans-Hexadec-2-enoyl-[acp]. (3R)-3-Hydroxypalmitoyl-[acyl-carrier protein] <=> trans-Hexadec-2-enoyl-[acp] + H2O (R04544, EC 2.3.1.-). Catalysed by fatty acid synthase, bacteria type: kasA_2.
Step 28: trans-Hexadec-2-enoyl-[acp] <=> Hexadecanoyl-[acp]. Hexadecanoyl-[acp] + NAD+ <=> trans-Hexadec-2-enoyl-[acp] + NADH + H+ (R04969, EC 2.3.1.-). Catalysed by fatty acid synthase, bacteria type: kasA_2.

[Fatty acid biosynthesis, initiation (module M00082, complete in this genome)]
Step 1: Acetyl-CoA <=> Malonyl-CoA. ATP + Acetyl-CoA + HCO3- <=> ADP + Orthophosphate + Malonyl-CoA (R00742, EC 6.4.1.2). Catalysed by acetyl-CoA carboxylase, biotin carboxylase subunit: accC_1 (4412656_00708); acetyl-CoA carboxylase biotin carboxyl carrier protein: accB (4412656_00707), 4412656_01227; acetyl-CoA/propionyl-CoA/long-chain acyl-CoA carboxylase, biotin carboxylase, biotin carboxyl carrier protein: accC_2 (4412656_01168); acetyl-CoA/propionyl-CoA carboxylase carboxyl transferase subunit: accD6 (4412656_01784).
Step 2: Malonyl-CoA => Malonyl-[acyl-carrier protein]. Malonyl-CoA + Acyl-carrier protein <=> CoA + Malonyl-[acyl-carrier protein] (R01626, EC 2.3.1.39, 2.3.1.-). Catalysed by [acyl-carrier-protein] S-malonyltransferase: fabD (4412656_01788); fatty acid synthase, bacteria type: kasA_2.
Step 3: From the substrate of step 1: Acetyl-CoA => Acetyl-[acyl-carrier protein]. Acetyl-CoA + Acyl-carrier protein <=> CoA + Acetyl-[acyl-carrier protein] (R01624, EC 2.3.1.-). Catalysed by fatty acid synthase, bacteria type: kasA_2.
Step 4: Acetyl-[acyl-carrier protein] + Malonyl-[acyl-carrier protein] => Acetoacetyl-[acp]. Reaction R04355 (kasA_2), as in step 1 of module M00083.
Alternative to steps 3-4: Acetyl-CoA + Malonyl-[acyl-carrier protein] => Acetoacetyl-[acp]. Acetyl-CoA + Malonyl-[acyl-carrier protein] <=> Acetoacetyl-[acp] + CoA + CO2 (R10707, EC 2.3.1.180). Catalysed by 3-oxoacyl-[acyl-carrier-protein] synthase III: fabH_1 (4412656_02162), fabH_2 (4412656_03550), pqsD (4412656_03551).

[Further reactions]
Hexadecanoic acid => Palmitoyl-CoA. ATP + Hexadecanoic acid + CoA <=> AMP + Palmitoyl-CoA + Diphosphate (R01280, EC 6.2.1.3). Catalysed by long-chain-fatty-acid---CoA ligase: fadD_7 (4412656_01282), 4412656_01857, 4412656_02881, fadK_11 (4412656_03117), menE_4 (4412656_03746), fadD_19 (4412656_04631), fadD_21 (4412656_04679).
3-Oxoacyl-[acyl-carrier protein] <=> (3R)-3-Hydroxyacyl-[acyl-carrier protein]. (3R)-3-Hydroxyacyl-[acyl-carrier protein] + NADP+ <=> 3-Oxoacyl-[acyl-carrier protein] + NADPH + H+ (R02767, EC 1.1.1.100). Catalysed by 3-oxoacyl-[acyl-carrier protein] reductase: fabG4, fabG_2, fabG_10, fabG_18, fabG_19, fabG_24, fabG_25, fabG_26.
Hexadecanoyl-[acp] + Malonyl-[acyl-carrier protein] => 3-Oxostearoyl-[acp]. Hexadecanoyl-[acp] + Malonyl-[acyl-carrier protein] <=> 3-Oxostearoyl-[acp] + Acyl-carrier protein + CO2 (R07762, EC 2.3.1.-). Catalysed by fatty acid synthase, bacteria type: kasA_2.
3-Oxostearoyl-[acp] <=> (3R)-3-Hydroxyoctadecanoyl-[acyl-carrier protein]. 3-Oxostearoyl-[acp] + NADPH + H+ <=> (3R)-3-Hydroxyoctadecanoyl-[acyl-carrier protein] + NADP+ (R07763, EC 1.1.1.100, 2.3.1.-). Catalysed by 3-oxoacyl-[acyl-carrier protein] reductase: fabG4, fabG_2, fabG_10, fabG_18, fabG_19, fabG_24, fabG_25, fabG_26; fatty acid synthase, bacteria type: kasA_2.
(3R)-3-Hydroxyoctadecanoyl-[acyl-carrier protein] <=> (2E)-Octadecenoyl-[acp]. (3R)-3-Hydroxyoctadecanoyl-[acyl-carrier protein] <=> (2E)-Octadecenoyl-[acp] + H2O (R07764, EC 2.3.1.-). Catalysed by fatty acid synthase, bacteria type: kasA_2.
(2E)-Octadecenoyl-[acp] <=> Octadecanoyl-[acyl-carrier protein]. (2E)-Octadecenoyl-[acp] + NADH + H+ <=> Octadecanoyl-[acyl-carrier protein] + NAD+ (R07765, EC 2.3.1.-). Catalysed by fatty acid synthase, bacteria type: kasA_2.
Hexadecanoyl-[acp] => Palmitoyl-CoA. Hexadecanoyl-[acp] + CoA <=> Palmitoyl-CoA + Acyl-carrier protein (R10700, EC 2.3.1.-). Catalysed by fatty acid synthase, bacteria type: kasA_2.
Long-chain fatty acid => Long-chain acyl-CoA. ATP + Long-chain fatty acid + CoA <=> AMP + Diphosphate + Long-chain acyl-CoA (R00390, EC 6.2.1.3). Catalysed by long-chain-fatty-acid---CoA ligase: fadD_7, 4412656_01857, 4412656_02881, fadK_11, menE_4, fadD_19, fadD_21.
Malonyl-CoA + Acetyl-CoA => Long-chain acyl-CoA. Acetyl-CoA + n Malonyl-CoA + n NADPH + n NADH + 2n H+ <=> Long-chain acyl-CoA + n CoA + n CO2 + n NADP+ + n NAD+ + n H2O (R12328, EC 2.3.1.-). Catalysed by fatty acid synthase, bacteria type: kasA_2.

[Other genes on the map]
mbtL (4412656_01390): acyl carrier protein mbtL [K02078]
acpP (4412656_01787): acyl carrier protein [K02078]
lvr_4 (4412656_04082): dehydrogenase of uncharacterised specificity, short-chain alcohol dehydrogenase like protein [K28220; EC 1.1.-.-]

[Modules complete in this genome]
beta-Oxidation, acyl-CoA synthesis (M00086)
Fatty acid biosynthesis, initiation (M00082)
Fatty acid biosynthesis, elongation (M00083)
